Isopentenyl diphosphate biosynthesis via DXP pathway in Cucumis melo

Class: Isoprenoid biosynthesis. Proteins placed by automatic annotation (unreviewed entries).

Sub-pathway: isopentenyl diphosphate from 1-deoxy-D-xylulose 5-phosphate
Step 1 of 6: 1-deoxy-D-xylulose-5-phosphate reductoisomerase (EC 1.1.1.267). Genes: LOC103502405 (A0A1S3CLT0)
  2-C-methyl-D-erythritol 4-phosphate + NADP(+) = 1-deoxy-D-xylulose 5-phosphate + NADPH + H(+) [RHEA:13717]
Step 4 of 6: 2-C-methyl-D-erythritol 2,4-cyclodiphosphate synthase (EC 4.6.1.12). Genes: LOC103493142 (A0A1S3BTZ8)
  4-CDP-2-C-methyl-D-erythritol 2-phosphate = 2-C-methyl-D-erythritol 2,4-cyclic diphosphate + CMP [RHEA:23864]

Not placed at a step:
Other members. Genes: LOC103493283 (A0A1S3BT78)
